# Protein biosynthesis > ribosome biogenesis > large ribosomal subunit (LSU) > LSU processome > pre-60S ribosomal subunit nuclear assembly > regulatory GTPase (NOG1)

Organism: Davidia involucrata
Source: MapMan bin assignment (PLAZA 5.0)

Genes assigned to this bin (2):
- Dinv30999
- Dinv31104

Identifier: 17.1.2.2.1.14
Parent bin: Protein biosynthesis > ribosome biogenesis > large ribosomal subunit (LSU) > LSU processome > pre-60S ribosomal subunit nuclear assembly
